Organism: Pseudomonas vranovensis. Proteins placed by automatic annotation (unreviewed entries).

Sub-pathway: N-formimidoyl-L-glutamate from L-histidine
Step 1 of 3: histidine ammonia-lyase (EC 4.3.1.3). Genes: hutH (BHU25_03920, A0A423DY28)
  L-histidine = trans-urocanate + NH4(+) [RHEA:21232]
Step 2 of 3: urocanate hydratase (EC 4.2.1.49). Genes: hutU (BHU25_03915, A0A423DY32)
  4-imidazolone-5-propanoate = trans-urocanate + H2O [RHEA:13101]
Step 3 of 3: imidazolonepropionase (EC 3.5.2.7). Genes: hutI (BHU25_03930, A0A423DY34)
  4-imidazolone-5-propanoate + H2O = N-formimidoyl-L-glutamate [RHEA:23660]

Sub-pathway: L-glutamate from N-formimidoyl-L-glutamate (hydrolase route)
Step 1 of 1: formimidoylglutamase (EC 3.5.3.8). Genes: BHU25_13575 (A0A423DM82)
  N-formimidoyl-L-glutamate + H2O = formamide + L-glutamate [RHEA:22492]

Pathway: L-histidine degradation into L-glutamate (amino-acid degradation) in Pseudomonas vranovensis.
